Organism: Tripterygium wilfordii
Source: MapMan bin assignment (PLAZA 5.0)

Genes assigned to this bin (6):
TWI14G1437, TWI23G0325, TWI31G0665, TWI32G0263, TWI34G1314, TWI39G0406

MapMan bin: RNA biosynthesis > transcriptional regulation > transcriptional repression > LEUNIG-SEUSS repressor complex > adapter component SEU/SLK
Identifier: 15.5.51.6.2
Parent bin: RNA biosynthesis > transcriptional regulation > transcriptional repression > LEUNIG-SEUSS repressor complex
